NAD(+) biosynthesis in Simiduia aestuariiviva

Class: Cofactor biosynthesis. Proteins placed by automatic annotation (unreviewed entries).

Sub-pathway: iminoaspartate from L-aspartate (oxidase route)
Step 1 of 1: L-aspartate oxidase (EC 1.4.3.16). Genes: FHS30_001444 (A0A839UNZ5)
  L-aspartate + O2 = iminosuccinate + H2O2 [RHEA:25876]

Sub-pathway: quinolinate from L-kynurenine
Step 2 of 3: kynureninase (EC 3.7.1.3). Genes: kynU (FHS30_001750, A0A839URR9)
  L-kynurenine + H2O = anthranilate + L-alanine + H(+) [RHEA:16813]
  3-hydroxy-L-kynurenine + H2O = 3-hydroxyanthranilate + L-alanine + H(+) [RHEA:25143]

Sub-pathway: quinolinate from iminoaspartate
Step 1 of 1: quinolinate synthase (EC 2.5.1.72). Genes: nadA (FHS30_002061, A0A839UMB8)
  iminosuccinate + dihydroxyacetone phosphate = quinolinate + phosphate + 2 H2O + H(+) [RHEA:25888]

Sub-pathway: nicotinate D-ribonucleotide from quinolinate
Step 1 of 1: nicotinate-nucleotide diphosphorylase (carboxylating) (EC 2.4.2.19). Genes: FHS30_002289 (A0A839UQS1)
  nicotinate beta-D-ribonucleotide + CO2 + diphosphate = quinolinate + 5-phospho-alpha-D-ribose 1-diphosphate + 2 H(+) [RHEA:12733]

Sub-pathway: deamido-NAD(+) from nicotinate D-ribonucleotide
Step 1 of 1: nicotinate-nucleotide adenylyltransferase (EC 2.7.7.18). Genes: nadD (FHS30_002489, A0A839URD7)
  nicotinate beta-D-ribonucleotide + ATP + H(+) = deamido-NAD(+) + diphosphate [RHEA:22860]

Sub-pathway: NAD(+) from deamido-NAD(+) (L-Gln route)
Step 1 of 1: NAD(+) synthase (glutamine-hydrolyzing) (EC 6.3.5.1). Genes: nadE (FHS30_003347, A0A839UUK8)
  deamido-NAD(+) + L-glutamine + ATP + H2O = L-glutamate + AMP + diphosphate + NAD(+) + H(+) [RHEA:24384]
